# RNA degradation - Streptomyces aureoverticillatus
KEGG pathway saov03018
Organism: Streptomyces aureoverticillatus (Prokaryotes > Bacteria > Actinomycetota > Streptomyces)
Derived from the reference map by orthology, which does not show that the pathway is active here.
Class: Genetic Information Processing > Folding, sorting and degradation

The correct processing, quality control and turnover of cellular RNA molecules are critical to many aspects in the expression of genetic information. In eukaryotes, two major pathways of mRNA decay exist and both pathways are initiated by poly(A) shortening of the mRNA. In the 5' to 3' pathway, this is followed by decapping which then permits the 5' to 3' exonucleolytic degradation of transcripts. In the 3' to 5' pathway, the exosome, a large multisubunit complex, plays a key role. The exosome exists in archaeal cells, too. In bacteria, endoribonuclease E, a key enzyme involved in RNA decay and processing, organizes a protein complex called degradosome. RNase E or R interacts with the phosphate-dependent exoribonuclease polynucleotide phosphorylase, DEAD-box helicases, and additional factors in the RNA-degrading complex.

Genes
G3H79_19740: RNA degradosome polyphosphate kinase [K00937; EC 2.7.4.1]
G3H79_09125: polyribonucleotide nucleotidyltransferase [K00962; EC 2.7.7.8]
G3H79_18360: CCA tRNA nucleotidyltransferase [K00970; EC 2.7.7.19]
eno (G3H79_00380): phosphopyruvate hydratase [K01689; EC 4.2.1.11]
eno (G3H79_21990): phosphopyruvate hydratase [K01689; EC 4.2.1.11]
G3H79_08690: ATP-dependent DNA helicase RecQ [K03654; EC 5.6.2.4]
recQ (G3H79_14960): DNA helicase RecQ [K03654; EC 5.6.2.4]
groL (G3H79_14265): chaperonin GroEL [K04077; EC 5.6.1.7]
groL (G3H79_20295): chaperonin GroEL [K04077; EC 5.6.1.7]
G3H79_25005: ribonuclease E/G [K08300; EC 3.1.26.12]
ppk2 (G3H79_01610): polyphosphate kinase 2 [K22468; EC 2.7.4.34]
ppk2 (G3H79_34860): polyphosphate kinase 2 [K22468; EC 2.7.4.34]
